Organism: Mus musculus (translated from human by orthology)
Evidence: text mining, prediction, high-throughput screens or automatic expansion of pathway diagrams; not curated as such by hand

Text-mined or predicted regulation:
- E2f1 (Transcription factor E2F1) regulates transcription of [this gene product] [PAZAR, DoRothEA confidence D; PMID 21310950]
- Gata2 (Endothelial transcription factor GATA-2) regulates transcription of [this gene product] [ENCODE-proximal, PAZAR, DoRothEA confidence D; PMID 21808000]
- Stat1 induces transcription of [this gene product] [GEREDB, PAZAR, DoRothEA confidence D; PMID 9468523]
- Transcription factors without a cited paper, each regulates transcription of [this gene product]: Cebpa, Ctcf, Fos, Foxa1, Gata3, Hnf4a, Spi1, Tfap2c [PAZAR, DoRothEA confidence D]; E2f6, Ets1, Hmgn3, Hsf1, Kdm5b, Klf4, Klf6, Klf9, Max, Maz, Mbd2, Myc, Mynn, Neurod1, Nr2f1, Prdm14, Setdb1, Snai2, Srebf2, Tp53, Usf1, Usf2, Zbtb7a, Zhx1, Zkscan1, Znf24 [ReMap, DoRothEA confidence D]; Esr1, Mitf [HOCOMOCO, PAZAR, DoRothEA confidence C]; Nr2f2, Zeb1 [ARACNe-GTEx, ReMap, DoRothEA confidence C]; Tead4 [JASPAR, ReMap, DoRothEA confidence C]; Znf263 [PAZAR, ReMap, DoRothEA confidence B]

Target: Hspg2
Identifier: E9PZ16